Siroheme biosynthesis in Marinobacter vinifirmus

Class: Porphyrin-containing compound metabolism. Proteins placed by automatic annotation (unreviewed entries).

Other members. Genes: B9Q17_03325 (A0A7Z1DWA9), B9Q17_13680 (A0A7Z1DZA0)
